EMBL GEMs Tenacibaculum mesophilum DSM 13764: Aromatic Compounds Degradation, B Ketoadipate pathway
Organism: Tenacibaculum mesophilum DSM 13764
5 reactions and 2 genes.
The model file names no subsystems; reactions are grouped by the subsystem or pathway that their identifiers have in BiGG, VMH, KEGG or MetaCyc, so a group may be only a fragment of its pathway.

1. 3-oxoadipate enol-lactone hydrolase (OXOAEL), EC 3.1.1.24
   H2O + 5-Oxo-4,5-dihydrofuran-2-acetate => H+ + 3-Oxoadipate  (cytosol)
   Genes: F9Y86_RS08210 [WP_073182291_1]

2. VanillinNAD oxidoreductase (VNDH), EC 1.2.1.67
   H2O + NAD+ + Vanillin => 2 H+ + NADH + Vanillate  (cytosol)
   Genes: F9Y86_RS10290 [WP_073181887_1]

3. Vanillateoxygen oxidoreductase  demethylating (VNTDM), EC 1.14.13.82
   H+ + NADH + O2 + Vanillate => Formaldehyde + H2O + NAD+ + 3,4-Dihydroxybenzoate  (cytosol)

4. Protocatechuate 3 4 dioxygenase (PCADYOX), EC 1.13.11.3
   O2 + 3,4-Dihydroxybenzoate => 2 H+ + Cis,cis-Butadiene-1,2,4-tricarboxylate  (cytosol)

5. MUCCY kt (MUCCY_kt), EC 5.5.1.2
   H+ + Cis,cis-Butadiene-1,2,4-tricarboxylate => 4-Carboxymuconolactone  (cytosol)